# Starch and sucrose metabolism - Citrus sinensis (Valencia orange)
KEGG pathway cit00500
Organism: Citrus sinensis (Valencia orange) (Eukaryotes > Plants > Eudicots > Rue family)
Projected from a reference pathway through KEGG orthologs, so not all of it need apply to this organism.
Class: Metabolism > Carbohydrate metabolism

[Glycogen biosynthesis, glucose-1P => glycogen/starch (module M00854, complete in this genome)]
(1) D-Glucose 1-phosphate => UDP-glucose. UTP + D-Glucose 1-phosphate <=> Diphosphate + UDP-glucose (R00289, EC 2.7.7.9). Catalysed by UTP--glucose-1-phosphate uridylyltransferase: 102627594, 102631070.
(2) UDP-glucose => Amylose. UDP-glucose + Amylose <=> UDP + Amylose (R00292, EC 2.4.1.242). Catalysed by granule-bound starch synthase: 102577951, 102625907.
(3) From the substrate of step 1: D-Glucose 1-phosphate => ADP-glucose. ATP + D-Glucose 1-phosphate <=> Diphosphate + ADP-glucose (R00948, EC 2.7.7.27). Catalysed by glucose-1-phosphate adenylyltransferase: 102612220, 102615570, 102618987, 102620134, glgC (102625409), glgC (102629211).
(4) ADP-glucose => Amylose. ADP-glucose + Amylose <=> ADP + Amylose (R02421, EC 2.4.1.21, 2.4.1.242). Catalysed by starch synthase: 102614846, 102626137, 102627834, 102629511, 102630022, 102630794; granule-bound starch synthase: 102577951, 102625907.
(5) Amylose <=> Starch (R02110, EC 2.4.1.18). Catalysed by 1,4-alpha-glucan branching enzyme: 102613730, 102614944, 102618514.

[Glycogen degradation, glycogen => glucose-6P (module M00855, partly present)]
(1) Starch => D-Glucose 1-phosphate. Starch + Orthophosphate <=> Amylose + D-Glucose 1-phosphate (R02111, EC 2.4.1.1). Catalysed by glycogen phosphorylase: 102606996, 102625638; 4-alpha-glucanotransferase: 102621691, 102627737.
(2) D-Glucose 1-phosphate <=> D-Glucose 6-phosphate (R08639, EC 5.4.2.2). Catalysed by phosphoglucomutase: 102609059, 102623504.

[Further reactions]
* Starch => Maltodextrin. Starch + n H2O <=> (n+1) Maltodextrin (R11261, EC 3.2.1.68). Catalysed by isoamylase: 102616082, 102616774, 102626207.
* D-Glucose => D-Glucose 6-phosphate. ATP + D-Glucose <=> ADP + D-Glucose 6-phosphate (R00299, EC 2.7.1.1). Catalysed by hexokinase: 102577960, 102607776, 102612701, 102626483, 102626762.
* alpha,alpha-Trehalose => D-Glucose. alpha,alpha-Trehalose + H2O <=> 2 D-Glucose (R00010, EC 3.2.1.28). Catalysed by alpha,alpha-trehalase: 102614800, 102617704, 102619800.
* D-Glucose 6-phosphate <=> D-Fructose 6-phosphate (R00771, EC 5.3.1.9). Catalysed by glucose-6-phosphate isomerase: 102629077, 102630327.
* UDP-glucose + D-Glucose 6-phosphate => alpha,alpha'-Trehalose 6-phosphate. UDP-glucose + alpha-D-Glucose 6-phosphate <=> UDP + alpha,alpha'-Trehalose 6-phosphate (R02737, EC 2.4.1.15). Catalysed by trehalose 6-phosphate synthase/phosphatase: 102609352, 102611843, 102612059, 102615793, 102616341, 102619985, 102626436, 102629877.
* alpha,alpha'-Trehalose 6-phosphate => alpha,alpha-Trehalose. alpha,alpha'-Trehalose 6-phosphate + H2O <=> alpha,alpha-Trehalose + Orthophosphate (R02778, EC 3.1.3.12). Catalysed by trehalose 6-phosphate phosphatase: 102613435, 102614571, 102616446, 102620821, 102627037, 102628590, 102629242, 127898622; trehalose 6-phosphate synthase/phosphatase: 102609352, 102611843, 102612059, 102615793, 102616341, 102619985, 102626436, 102629877.
* Cellobiose => D-Glucose. Cellobiose + H2O <=> 2 D-Glucose (R00306, EC 3.2.1.21). Catalysed by beta-glucosidase: 102610687, 102622210, 102624782, 102625094, 102626583, 102626910, 102629109, 102629593, 102629756, 102629873, 102630164; beta-glucosidase: 102608655, 102608939, 102611033, 102614195, 102614874, 102619134, 102627558, 127900830; beta-glucosidase: 102607393, 102608376, 102611632, 102613103, 102616850, 102626414, 102626707, 102627000.
* Cellulose => Cellodextrin. Cellulose + H2O <=> Cellulose + Cellodextrin (R11307, EC 3.2.1.4). Catalysed by endoglucanase: 102577993, 102609617, 102610193, 102610223, 102610838, 102612268, 102614738, 102616429, 102620120, 102622550, 102625495, 102625758, 102627125, 102628341, 102629635, 102630523, 102631193, 107176763.
* Cellodextrin => Cellobiose + D-Glucose. Cellodextrin + (n-2) H2O <=> (n-2) D-Glucose + Cellobiose (R02887, EC 3.2.1.21). Catalysed by beta-glucosidase: 102610687, 102622210, 102624782, 102625094, 102626583, 102626910, 102629109, 102629593, 102629756, 102629873, 102630164; beta-glucosidase: 102608655, 102608939, 102611033, 102614195, 102614874, 102619134, 102627558, 127900830; beta-glucosidase: 102607393, 102608376, 102611632, 102613103, 102616850, 102626414, 102626707, 102627000.
* Cellodextrin <=> Cellobiose (R11308, EC 3.2.1.4). Catalysed by endoglucanase: 102577993, 102609617, 102610193, 102610223, 102610838, 102612268, 102614738, 102616429, 102620120, 102622550, 102625495, 102625758, 102627125, 102628341, 102629635, 102630523, 102631193, 107176763.
* ADP-glucose => D-Glucose 1-phosphate. ADP-glucose + H2O <=> AMP + D-Glucose 1-phosphate (R00951, EC 3.6.1.21). Catalysed by ADP-sugar diphosphatase: 102620274.
* Starch <=> Dextrin + Maltose (R02112, EC 3.2.1.1, 3.2.1.2). Catalysed by alpha-amylase: 102577968, 102612446, 102625798; beta-amylase: 102577989, 102616084, 102622262, 102623122, 102623304, 102623695, 102626673, 127901035, 127901044.
* Maltose => D-Glucose. Maltose + H2O <=> 2 D-Glucose (R00028, EC 3.2.1.20). Catalysed by alpha-glucosidase: 102607007, 102608383, 102608677.
* Maltose => D-Glucose + Amylose. Amylose + n D-Glucose <=> n Maltose (R05196, EC 2.4.1.25). Catalysed by 4-alpha-glucanotransferase: 102621691, 102627737.
* Maltodextrin => Maltose. Maltodextrin + H2O <=> Maltose (R11262, EC 3.2.1.1, 3.2.1.2). Catalysed by alpha-amylase: 102577968, 102612446, 102625798; beta-amylase: 102577989, 102616084, 102622262, 102623122, 102623304, 102623695, 102626673, 127901035, 127901044.
* UDP-glucose => D-Glucose 1-phosphate. UDP-glucose + H2O <=> UMP + D-Glucose 1-phosphate (R00287, EC 3.6.1.9). Catalysed by ectonucleotide pyrophosphatase/phosphodiesterase family member 1/3: 102630945.
* UDP-glucose => Sucrose 6'-phosphate. UDP-glucose + D-Fructose 6-phosphate <=> UDP + Sucrose 6'-phosphate (R00766, EC 2.4.1.14). Catalysed by sucrose-phosphate synthase: 102614911, 102618138, 102624502, 102630462.
* Sucrose 6'-phosphate => Sucrose. Sucrose 6'-phosphate + H2O <=> Sucrose + Orthophosphate (R00805, EC 3.1.3.24). Catalysed by sucrose-6-phosphatase: 102613091.
* Sucrose => D-Glucose + D-Fructose. Sucrose + H2O <=> D-Fructose + D-Glucose (R00801, EC 3.2.1.20, 3.2.1.26). Catalysed by alpha-glucosidase: 102607007, 102608383, 102608677; beta-fructofuranosidase: 102616117, 102621187, 102621775, 102628296, 102630080, 102630383; beta-fructofuranosidase: 102607038, 102611270, 102612541, 102615351, 102620339, 102628794, 102630289, 127898593.
* D-Fructose => D-Fructose 6-phosphate. ATP + D-Fructose <=> ADP + D-Fructose 6-phosphate (R00760, EC 2.7.1.1, 2.7.1.4). Catalysed by hexokinase: 102577960, 102607776, 102612701, 102626483, 102626762; fructokinase: 102609349, 102625168, 102625452, 102631467, 102631481.
* D-Fructose + UDP-glucose => Sucrose. UDP-glucose + D-Fructose <=> UDP + Sucrose (R00806, EC 2.4.1.13). Catalysed by sucrose synthase: 102615040, 102615807, 102616003, 102626007, 102627856, 102629055.
* Sucrose 6-phosphate => D-Fructose + D-Glucose 6-phosphate. Sucrose 6-phosphate + H2O <=> D-Fructose + D-Glucose 6-phosphate (R03921, EC 3.2.1.26). Catalysed by beta-fructofuranosidase: 102616117, 102621187, 102621775, 102628296, 102630080, 102630383; beta-fructofuranosidase: 102607038, 102611270, 102612541, 102615351, 102620339, 102628794, 102630289, 127898593.
* 1,3-beta-D-Glucan => D-Glucose. 1,3-beta-D-Glucan + H2O <=> D-Glucose + 1,3-beta-D-Glucan (R00308, EC 3.2.1.39). Catalysed by glucan endo-1,3-beta-glucosidase 1/2/3: 102622811, 102623352, 102626060; glucan endo-1,3-beta-glucosidase 4: 102612611; glucan endo-1,3-beta-glucosidase 5/6: 102629166, 102629402.
* beta-D-Glucoside => D-Glucose. beta-D-Glucoside + H2O <=> D-Glucose + ROH (R03527, EC 3.2.1.21). Catalysed by beta-glucosidase: 102610687, 102622210, 102624782, 102625094, 102626583, 102626910, 102629109, 102629593, 102629756, 102629873, 102630164; beta-glucosidase: 102608655, 102608939, 102611033, 102614195, 102614874, 102619134, 102627558, 127900830; beta-glucosidase: 102607393, 102608376, 102611632, 102613103, 102616850, 102626414, 102626707, 102627000.

[Modules complete in this genome]
* Glycogen biosynthesis, glucose-1P => glycogen/starch (M00854)
